D-alanine biosynthesis in Epidermidibacterium keratini

Class: Amino-acid biosynthesis. Proteins placed by automatic annotation (unreviewed entries).

Sub-pathway: D-alanine from L-alanine
Step 1 of 1: alanine racemase (EC 5.1.1.1). Genes: alr (EK0264_14780, A0A7L4YQM0)
  L-alanine = D-alanine [RHEA:20249]
